AGORA2 Pseudomonas aeruginosa 2 1 26: Pentose phosphate pathway
Organism: Pseudomonas aeruginosa 2 1 26
19 reactions and 18 genes.
Reactions are grouped by the subsystem they have in other AGORA2 strains.

reaction | equation | compartment | EC | gene rule | PMID
AC2DHOR: gluconate 2-dehydrogenase (acceptor) | FAD + D-gluconate => 2-Dehydro-D-gluconate + FADH2 | cytoplasm | 1.1.99.3 | HMPREF1030_RS31140 or HMPREF1030_RS31135 or HMPREF1030_RS31145 | -
DRBK: Deoxyribokinase | ATP + 2-deoxy-D-ribose => 2-deoxy-D-ribose 5-phosphate(2-) + ADP + H+ | cytoplasm | 2.7.1.15 | HMPREF1030_RS29630 | -
FBA3: Sedoheptulose 1,7-bisphosphate D-glyceraldehyde-3-phosphate-lyase | Sedoheptulose 1,7-bisphosphate <=> Dihydroxyacetone phosphate + D-Erythrose 4-phosphate | cytoplasm | 4.1.2.13 | HMPREF1030_RS25940 | -
TALA: Transaldolase | Glyceraldehyde 3-phosphate + Sedoheptulose 7-phosphate <=> D-Erythrose 4-phosphate + D-Fructose 6-phosphate | cytoplasm | 2.2.1.2 | HMPREF1030_RS14540 | -
TKT2: Transketolase | D-Erythrose 4-phosphate + D-xylulose 5-phosphate(2-) <=> D-Fructose 6-phosphate + Glyceraldehyde 3-phosphate | cytoplasm | 2.2.1.1 | HMPREF1030_RS25905 | -
TKT1: Transketolase | alpha-D-Ribose 5-phosphate + D-xylulose 5-phosphate(2-) <=> Glyceraldehyde 3-phosphate + Sedoheptulose 7-phosphate | cytoplasm | 2.2.1.1 | HMPREF1030_RS25905 | -
G6PDH2r: Glucose 6-Phosphate Dehydrogenase | D-Glucose 6-phosphate + NADP+ <=> 6-phospho-D-glucono-1,5-lactone + H+ + NADPH | cytoplasm | 1.1.1.363, 1.1.1.49 | HMPREF1030_RS12565 or HMPREF1030_RS33165 | -
PGL: 6-Phosphogluconolactonase | 6-phospho-D-glucono-1,5-lactone + H2O => 6-Phospho-D-gluconate + H+ | cytoplasm | 3.1.1.31 | HMPREF1030_RS12570 | -
EDD: 6-phosphogluconate dehydratase | 6-Phospho-D-gluconate => 2-Dehydro-3-deoxy-D-gluconate 6-phosphate + H2O | cytoplasm | 4.2.1.12 | HMPREF1030_RS12515 | -
EDA: 2-dehydro-3-deoxy-phosphogluconate aldolase | 2-Dehydro-3-deoxy-D-gluconate 6-phosphate => Glyceraldehyde 3-phosphate + Pyruvate | cytoplasm | 4.1.2.14 | - | -
GLCDepp: Glucose dehydrogenase (ubiquinone-8 as acceptor), periplasmatic | D-glucose [periplasm] + H2O [periplasm] + Ubiquinone-8 [cytoplasm] => D-gluconate [periplasm] + H+ [periplasm] + Ubiquinol-8 [cytoplasm] | several | - | - | -
GNK: gluconokinase | ATP + D-gluconate => 6-Phospho-D-gluconate + ADP + H+ | cytoplasm | 2.7.1.12 | HMPREF1030_RS34245 | -
R15BPK: ribose-1,5-bisphosphokinase | ATP + D-Ribose 1,5-bisphosphate => ADP + 5-Phospho-alpha-D-ribose 1-diphosphate | cytoplasm | 2.7.4.23 | HMPREF1030_RS11535 | -
PRPPS: Phosphoribosylpyrophosphate Synthetase | ATP + alpha-D-Ribose 5-phosphate <=> AMP + H+ + 5-Phospho-alpha-D-ribose 1-diphosphate | cytoplasm | 2.7.6.1 | HMPREF1030_RS35040 | -
RBK: Ribokinase | ATP + D-ribose => ADP + H+ + alpha-D-Ribose 5-phosphate | cytoplasm | 2.7.1.15 | HMPREF1030_RS29630 | -
RPI: Ribose-5-Phosphate Isomerase | alpha-D-Ribose 5-phosphate <=> D-ribulose 5-phosphate(2-) | cytoplasm | 5.3.1.6 | HMPREF1030_RS24810 | -
RPE: Ribulose 5-Phosphate 3-Epimerase | D-ribulose 5-phosphate(2-) <=> D-xylulose 5-phosphate(2-) | cytoplasm | 5.1.3.1 | HMPREF1030_RS26210 | -
XU5PG3PL: D-Xylulose 5-phosphate D-glyceraldehyde-3-phosphate-lyase | phosphate + D-xylulose 5-phosphate(2-) => Acetyl phosphate + Glyceraldehyde 3-phosphate + H2O | cytoplasm | 4.1.2.22 | HMPREF1030_RS10430 | -
XYLK: Xylulokinase | ATP + D-xylulose => ADP + H+ + D-xylulose 5-phosphate(2-) | cytoplasm | 2.7.1.17 | HMPREF1030_RS34325 | -